Glutathione biosynthesis in Ruegeria marina

Class: Sulfur metabolism. Proteins placed by automatic annotation (unreviewed entries).

Sub-pathway: glutathione from L-cysteine and L-glutamate
Step 2 of 2: glutathione synthase (EC 6.3.2.3). Genes: gshB (SAMN04488239_102387, A0A1G6M4H1)
  gamma-L-glutamyl-L-cysteine + glycine + ATP = glutathione + ADP + phosphate + H(+) [RHEA:13557]
